Phytohormone action > signalling peptides > NCRP (non-cysteine-rich-peptide) category > TDL-peptide activity
Marchantia polymorpha, MapMan bin assignment (PLAZA 5.0)

Identifier: 11.10.1.7
Parent bin: Phytohormone action > signalling peptides > NCRP (non-cysteine-rich-peptide) category
Child terms with annotated genes: Phytohormone action > signalling peptides > NCRP (non-cysteine-rich-peptide) category > TDL-peptide activity > TDL-precursor polypeptide (5); Phytohormone action > signalling peptides > NCRP (non-cysteine-rich-peptide) category > TDL-peptide activity > TDL-peptide receptor (EMS1/MSP1) (1)

Phytohormone action > signalling peptides > NCRP (non-cysteine-rich-peptide) category > TDL-peptide activity > TDL-precursor polypeptide (5):
Mapoly0020s0056, Mapoly0020s0057, Mapoly0030s0109, Mapoly0594s0001, Mapoly2680s0001

Phytohormone action > signalling peptides > NCRP (non-cysteine-rich-peptide) category > TDL-peptide activity > TDL-peptide receptor (EMS1/MSP1) (1):
- Mapoly0011s0213
